Organism: Triticum spelta subsp. spelta

Inferred computationally, by protein orthology, from the curated rice pathway; names of forms and residue numbers follow that pathway's proteins.

Steps (the source gives no order):

Step 1. delphinidin 3,5,3'-triglucoside+caffeoyl-CoA->delphinidin 3-O-glucosyl-5-O-caffeoylglucoside-3'-O-glucoside+coenzyme A
Inputs: delphinidin 3,5,3'-triglucoside + caffeoyl-CoA
Outputs: delphinidin 3-O-glucosyl-5-O-caffeoylglucoside-3'-O-glucoside + CoA-SH
Takes place in: cytosol
Catalysed by: Homologues of transferase family protein (LOC_OS04G54570.1), acyltransferase activity, transferring groups other than amino-acyl groups (EC 2.3.1)
Where:
  delphinidin 3,5,3'-triglucoside = delphinidin 3,3',5-tri-O-glucoside
  CoA-SH = coenzyme A(4-)
  Homologues of transferase family protein (LOC_OS04G54570.1) = any of TraesTSP2B01G598200, TraesTSP2B01G598400, TraesTSP2A01G564700, TraesTSP2D01G577500, TraesTSP2A01G564500, TraesTSP2D01G577600, TraesTSP2B01G598100, TraesTSP2D01G577700, TraesTSP2A01G564400, TraesTSP2D01G577800

Step 2. delphinidin-3,5-diglucoside+caffeoyl-CoA->delphinidin 3-O-glucosyl-5-O-caffeoylglucoside+coenzyme A
Inputs: delphinidin-3,5-diglucoside + caffeoyl-CoA
Outputs: delphinidin 3-O-glucosyl-5-O-caffeoylglucoside + CoA-SH
Takes place in: cytosol
Catalysed by: Homologues of transferase family protein (LOC_OS04G54570.1), anthocyanin 5-(6'''-hydroxycinnamoyltransferase) activity (EC 2.3.1.153)

Genes (10): TraesTSP2A01G564400, TraesTSP2A01G564500, TraesTSP2A01G564700, TraesTSP2B01G598100, TraesTSP2B01G598200, TraesTSP2B01G598400, TraesTSP2D01G577500, TraesTSP2D01G577600, TraesTSP2D01G577700, TraesTSP2D01G577800

These steps make up the pathway: Gentiodelphin biosynthesis
Plant Reactome R-TSP-1119550; GO: anthocyanin-containing compound biosynthetic process (GO:0009718)

Part of: Secondary metabolism